Membrane Lipid Metabolism in Nocardia takedensis NBRC 100417
Subsystem of EMBL GEMs Nocardia takedensis NBRC 100417, a genome-scale metabolic model of Nocardia takedensis NBRC 100417. It holds 51 reactions and 41 genes.
The model file names no subsystems; reactions are grouped by the subsystem or pathway that their identifiers have in BiGG, VMH, KEGG or MetaCyc, so a group may be only a fragment of its pathway.

reaction | equation | compartment | EC | gene rule | PMID
ACOAD1f: Acyl-CoA dehydrogenase (butanoyl-CoA) | Butanoyl-CoA + FAD <-> Crotonoyl-CoA + FADH2 | cytosol | 1.3.99.3 | WP_040704699.1 or WP_040704771.1 or WP_040706603.1 or WP_040711043.1 or WP_040711046.1 or WP_040711106.1 or WP_040714413.1 | -
ECOAH1: 3-hydroxyacyl-CoA dehydratase (3-hydroxybutanoyl-CoA) | (S)-3-Hydroxybutanoyl-CoA <-> Crotonoyl-CoA + H2O | cytosol | 4.2.1.55 | WP_040703836.1 or WP_040703939.1 or WP_040704655.1 or WP_040704773.1 or WP_040708973.1 or WP_040709043.1 or WP_040714563.1 or WP_040714596.1 or WP_083911373.1 | -
ACOAD2f: Acyl-CoA dehydrogenase (hexanoyl-CoA) | FAD + Hexanoyl-CoA (n-C6:0CoA) <-> FADH2 + Trans-Hex-2-enoyl-CoA | cytosol | 1.3.99.3 | WP_040704699.1 or WP_040704771.1 or WP_040706603.1 or WP_040711043.1 or WP_040711046.1 or WP_040711106.1 or WP_040714413.1 | -
ECOAH2: 3-hydroxyacyl-CoA dehydratase (3-hydroxyhexanoyl-CoA) | (S)-3-Hydroxyhexanoyl-CoA <-> H2O + Trans-Hex-2-enoyl-CoA | cytosol | 4.2.1.74 | WP_040703836.1 or WP_040703939.1 or WP_040704655.1 or WP_040704773.1 or WP_040708973.1 or WP_040709043.1 or WP_040714563.1 or WP_040714596.1 | -
ACOAD3f: Acyl-CoA dehydrogenase (octanoyl-CoA) | FAD + Octanoyl-CoA (n-C8:0CoA) <-> FADH2 + Trans-Oct-2-enoyl-CoA | cytosol | 1.3.99.3 | WP_040704699.1 or WP_040704771.1 or WP_040706603.1 or WP_040711043.1 or WP_040711046.1 or WP_040711106.1 or WP_040714413.1 | -
ECOAH3: 3-hydroxyacyl-CoA dehydratase (3-hydroxyoctanoyl-CoA) | (S)-3-Hydroxyoctanoyl-CoA <-> H2O + Trans-Oct-2-enoyl-CoA | cytosol | 4.2.1.74 | WP_040703836.1 or WP_040703939.1 or WP_040704655.1 or WP_040704773.1 or WP_040708973.1 or WP_040709043.1 or WP_040714563.1 or WP_040714596.1 | -
ACOAD5f: Acyl-CoA dehydrogenase (dodecanoyl-CoA) | Dodecanoyl-CoA (n-C12:0CoA) + FAD -> Trans-Dodec-2-enoyl-CoA + FADH2 | cytosol | 1.3.99.3 | WP_040704699.1 or WP_040704771.1 or WP_040706603.1 or WP_040711043.1 or WP_040711046.1 or WP_040711106.1 or WP_040714413.1 | -
ECOAH5: 3-hydroxyacyl-CoA dehydratase (3-hydroxydodecanoyl-CoA) | (S)-3-Hydroxydodecanoyl-CoA <-> Trans-Dodec-2-enoyl-CoA + H2O | cytosol | 4.2.1.74 | WP_040703836.1 or WP_040703939.1 or WP_040704655.1 or WP_040704773.1 or WP_040709043.1 or WP_040714563.1 or WP_040714596.1 | -
ACOAD6f: Acyl-CoA dehydrogenase (tetradecanoyl-CoA) | FAD + Tetradecanoyl-CoA (n-C14:0CoA) <-> FADH2 + Trans-Tetradec-2-enoyl-CoA | cytosol | 1.3.99.3 | WP_040704699.1 or WP_040704771.1 or WP_040706603.1 or WP_040711043.1 or WP_040711046.1 or WP_040711106.1 or WP_040714413.1 | -
CTECOAI6: 3-cis-2-trans-enoyl-CoA isomerase | Tetradecenoyl-CoA (n-C14:1CoA) <-> Trans-Tetradec-2-enoyl-CoA | cytosol | 5.3.3.8 | WP_040703836.1 or WP_040703939.1 or WP_040704655.1 or WP_040709043.1 or WP_040714563.1 or WP_040714596.1 | -
ECOAH6: 3-hydroxyacyl-CoA dehydratase (3-hydroxytetradecanoyl-CoA) | (S)-3-Hydroxytetradecanoyl-CoA <-> H2O + Trans-Tetradec-2-enoyl-CoA | cytosol | 4.2.1.74 | WP_040703836.1 or WP_040703939.1 or WP_040704655.1 or WP_040704773.1 or WP_040708973.1 or WP_040709043.1 or WP_040714563.1 or WP_040714596.1 | -
ACOAD8f: Acyl-CoA dehydrogenase (octadecanoyl-CoA) | FAD + Stearoyl-CoA (n-C18:0CoA) <-> FADH2 + Trans-Octadec-2-enoyl-CoA | cytosol | - | WP_040704699.1 or WP_040704771.1 or WP_040706603.1 or WP_040711043.1 or WP_040711046.1 or WP_040711106.1 or WP_040714413.1 | -
CTECOAI8: 3-cis-2-trans-enoyl-CoA isomerase | Octadecenoyl-CoA (n-C18:1CoA) <-> Trans-Octadec-2-enoyl-CoA | cytosol | 5.3.3.8 | WP_040703836.1 or WP_040703939.1 or WP_040704655.1 or WP_040709043.1 or WP_040714563.1 or WP_040714596.1 | -
ECOAH8: 3-hydroxyacyl-CoA dehydratase (3-hydroxyoctadecanoyl-CoA) | (S)-3-Hydroxyoctadecanoyl-CoA <-> H2O + Trans-Octadec-2-enoyl-CoA | cytosol | 4.2.1.134 | WP_040703836.1 or WP_040703939.1 or WP_040704655.1 or WP_040709043.1 or WP_040714563.1 or WP_040714596.1 | -
CTECOAI7: 3-cis-2-trans-enoyl-CoA isomerase | Hexadecenoyl-CoA (n-C16:1CoA) <-> Trans-Hexadec-2-enoyl-CoA | cytosol | 5.3.3.8 | WP_040703836.1 or WP_040703939.1 or WP_040704655.1 or WP_040709043.1 or WP_040714563.1 or WP_040714596.1 | -
ACOAD7f: Acyl-CoA dehydrogenase (hexadecanoyl-CoA) | FAD + Palmitoyl-CoA (n-C16:0CoA) <-> FADH2 + Trans-Hexadec-2-enoyl-CoA | cytosol | 1.3.99.3 | WP_040704699.1 or WP_040704771.1 or WP_040706603.1 or WP_040711043.1 or WP_040711046.1 or WP_040711106.1 or WP_040714413.1 | -
ECOAH7: 3-hydroxyacyl-CoA dehydratase (3-hydroxyhexadecanoyl-CoA) | (S)-3-Hydroxyhexadecanoyl-CoA <-> H2O + Trans-Hexadec-2-enoyl-CoA | cytosol | 4.2.1.74 | WP_040703836.1 or WP_040703939.1 or WP_040704655.1 or WP_040704773.1 or WP_040708973.1 or WP_040709043.1 or WP_040714563.1 or WP_040714596.1 | -
ACACT1r: Acetyl-CoA C-acetyltransferase | 2 Acetyl-CoA <-> Acetoacetyl-CoA + CoA | cytosol | 2.3.1.9 | WP_040703914.1 or WP_040704815.1 or WP_040706905.1 or WP_040707256.1 or WP_040709479.1 or WP_040709812.1 or WP_040711316.1 or WP_040714545.1 or WP_040714594.1 or WP_040714610.1 | -
HACD1: 3-hydroxyacyl-CoA dehydrogenase (acetoacetyl-CoA) | Acetoacetyl-CoA + H+ + NADH <-> (S)-3-Hydroxybutanoyl-CoA + NAD+ | cytosol | 1.1.1.35 | WP_040704877.1 or WP_040714913.1 | -
HACD1i: 3-hydroxyacyl-CoA dehydrogenase (acetoacetyl-CoA) | (S)-3-Hydroxybutanoyl-CoA + NAD+ -> Acetoacetyl-CoA + H+ + NADH | cytosol | 1.1.1.35 | WP_040703416.1 or WP_040704655.1 or WP_083911373.1 | -
KAT1: 3-ketoacyl-CoA thiolase | Acetoacetyl-CoA + CoA -> 2 Acetyl-CoA | cytosol | 2.3.1.9 | WP_040707256.1 or WP_040709479.1 or WP_040711316.1 | -
ACACT2r: Acetyl-CoA C-acyltransferase (butanoyl-CoA) (r) | Acetyl-CoA + Butanoyl-CoA <-> 3-Oxohexanoyl-CoA + CoA | cytosol | 2.3.1.9 | WP_040703914.1 or WP_040706905.1 or WP_040707256.1 or WP_040709479.1 or WP_040709812.1 or WP_040711316.1 or WP_040714594.1 | -
HACD2: 3-hydroxyacyl-CoA dehydrogenase (3-oxohexanoyl-CoA) | 3-Oxohexanoyl-CoA + H+ + NADH <-> (S)-3-Hydroxyhexanoyl-CoA + NAD+ | cytosol | 1.1.1.35 | WP_040704877.1 or WP_040714913.1 | -
HACD2i: 3-hydroxyacyl-CoA dehydrogenase (3-oxohexanoyl-CoA) | (S)-3-Hydroxyhexanoyl-CoA + NAD+ -> 3-Oxohexanoyl-CoA + H+ + NADH | cytosol | 1.1.1.35 | WP_040703416.1 or WP_040704655.1 | -
ACACT3r: Acetyl-CoA C-acyltransferase (hexanoyl-CoA) (r) | Acetyl-CoA + Hexanoyl-CoA (n-C6:0CoA) <-> 3-Oxooctanoyl-CoA + CoA | cytosol | 2.3.1.9 | WP_040703914.1 or WP_040707256.1 or WP_040709479.1 or WP_040709812.1 or WP_040711316.1 or WP_040714594.1 | -
HACD3: 3-hydroxyacyl-CoA dehydrogenase (3-oxooctanoyl-CoA) | 3-Oxooctanoyl-CoA + H+ + NADH <-> (S)-3-Hydroxyoctanoyl-CoA + NAD+ | cytosol | 1.1.1.35 | WP_040704877.1 or WP_040714913.1 | -
HACD3i: 3-hydroxyacyl-CoA dehydrogenase (3-oxooctanoyl-CoA) | (S)-3-Hydroxyoctanoyl-CoA + NAD+ -> 3-Oxooctanoyl-CoA + H+ + NADH | cytosol | 1.1.1.35 | WP_040703416.1 or WP_040704655.1 | -
ACACT4r: Acetyl-CoA C-acyltransferase (octanoyl-CoA) (r) | Acetyl-CoA + Octanoyl-CoA (n-C8:0CoA) <-> 3-Oxodecanoyl-CoA + CoA | cytosol | 2.3.1.9 | WP_040703914.1 or WP_040707256.1 or WP_040709479.1 or WP_040709812.1 or WP_040711316.1 or WP_040714594.1 | -
HACD4: 3-hydroxyacyl-CoA dehydrogenase (3-oxodecanoyl-CoA) | 3-Oxodecanoyl-CoA + H+ + NADH <-> (S)-3-Hydroxydecanoyl-CoA + NAD+ | cytosol | 1.1.1.35 | WP_040704877.1 or WP_040714913.1 | -
ECOAH4: 3-hydroxyacyl-CoA dehydratase (3-hydroxydecanoyl-CoA) | (S)-3-Hydroxydecanoyl-CoA <-> Trans-Dec-2-enoyl-CoA + H2O | cytosol | 4.2.1.74 | WP_040703836.1 or WP_040703939.1 or WP_040704655.1 or WP_040704773.1 or WP_040708973.1 or WP_040709043.1 or WP_040714563.1 or WP_040714596.1 | -
ACOAD4f: Acyl-CoA dehydrogenase (decanoyl-CoA) | Decanoyl-CoA (n-C10:0CoA) + FAD <-> Trans-Dec-2-enoyl-CoA + FADH2 | cytosol | 1.3.99.3 | WP_040704699.1 or WP_040704771.1 or WP_040706603.1 or WP_040711043.1 or WP_040711046.1 or WP_040711106.1 or WP_040714413.1 | -
HACD4i: 3-hydroxyacyl-CoA dehydrogenase (3-oxodecanoyl-CoA) | (S)-3-Hydroxydecanoyl-CoA + NAD+ -> 3-Oxodecanoyl-CoA + H+ + NADH | cytosol | 1.1.1.35 | WP_040703416.1 or WP_040704655.1 | -
ACACT6r: Acetyl-CoA C-acyltransferase (dodecanoyl-CoA) (r) | Acetyl-CoA + Dodecanoyl-CoA (n-C12:0CoA) <-> 3-Oxotetradecanoyl-CoA + CoA | cytosol | 2.3.1.9 | WP_040703914.1 or WP_040707256.1 or WP_040709479.1 or WP_040709812.1 or WP_040711316.1 or WP_040714594.1 | -
HACD6: 3-hydroxyacyl-CoA dehydrogenase (3-oxotetradecanoyl-CoA) | 3-Oxotetradecanoyl-CoA + H+ + NADH <-> (S)-3-Hydroxytetradecanoyl-CoA + NAD+ | cytosol | 1.1.1.35 | WP_040704877.1 or WP_040714913.1 | -
HACD6i: 3-hydroxyacyl-CoA dehydrogenase (3-oxotetradecanoyl-CoA) | (S)-3-Hydroxytetradecanoyl-CoA + NAD+ -> 3-Oxotetradecanoyl-CoA + H+ + NADH | cytosol | 1.1.1.35 | WP_040703416.1 or WP_040704655.1 | -
ACACT7r: Acetyl-CoA C-acyltransferase (tetradecanoyl-CoA) (r) | Acetyl-CoA + Tetradecanoyl-CoA (n-C14:0CoA) <-> 3-Oxohexadecanoyl-CoA + CoA | cytosol | 2.3.1.9 | WP_040703914.1 or WP_040707256.1 or WP_040709479.1 or WP_040709812.1 or WP_040711316.1 or WP_040714594.1 | -
HACD7: 3-hydroxyacyl-CoA dehydrogenase (3-oxohexadecanoyl-CoA) | 3-Oxohexadecanoyl-CoA + H+ + NADH <-> (S)-3-Hydroxyhexadecanoyl-CoA + NAD+ | cytosol | 1.1.1.35 | WP_040704877.1 or WP_040714913.1 | -
HACD7i: 3-hydroxyacyl-CoA dehydrogenase (3-oxohexadecanoyl-CoA) | (S)-3-Hydroxyhexadecanoyl-CoA + NAD+ -> 3-Oxohexadecanoyl-CoA + H+ + NADH | cytosol | 1.1.1.35 | WP_040703416.1 or WP_040704655.1 | -
ACACT8r: Acetyl-CoA acyltransferase (hexadecanoyl-CoA), (r) | 3-Oxooctadecanoyl-CoA + CoA <-> Acetyl-CoA + Palmitoyl-CoA (n-C16:0CoA) | cytosol | - | WP_040703914.1 or WP_040707256.1 or WP_040709479.1 or WP_040711316.1 or WP_040714594.1 | -
ACCOAC: Acetyl-CoA carboxylase | Acetyl-CoA + ATP + Bicarbonate -> ADP + H+ + Malonyl-CoA + Phosphate | cytosol | 6.4.1.2 | WP_040704191.1 and WP_040704690.1 | -
MCOATA: Malonyl-CoA-ACP transacylase | Acyl carrier protein + Malonyl-CoA <-> CoA + Malonyl-[acyl-carrier protein] | cytosol | 2.3.1.86 | WP_040705693.1 | -
KAS14: Beta-ketoacyl-ACP synthase | Acetyl-ACP + H+ + Malonyl-[acyl-carrier protein] -> Acyl carrier protein + Acetoacetyl-ACP + CO2 | cytosol | 2.3.1.86 | WP_040708575.1 or WP_040712958.1 or WP_040713784.1 or WP_040713786.1 or WP_040714463.1 or WP_051029157.1 | -
ACOATA: Acetyl-CoA ACP transacylase | Acyl carrier protein + Acetyl-CoA <-> Acetyl-ACP + CoA | cytosol | 2.3.1.86 | WP_040708575.1 or WP_040712958.1 or WP_040713784.1 or WP_040714463.1 or WP_051029157.1 or WP_083911888.1 or (WP_040705694.1 and WP_040708575.1) | -
KAS15: Beta-ketoacyl-ACP synthase (2) | Acetyl-CoA + H+ + Malonyl-[acyl-carrier protein] -> Acetoacetyl-ACP + CO2 + CoA | cytosol | 2.3.1.180 | WP_040708575.1 or WP_040712958.1 or WP_040713784.1 or WP_040714463.1 or WP_083911888.1 | -
KAS16: 3-hydroxy-myristoyl-ACP synthesis | Dodecanoyl-ACP (n-C12:0ACP) + 2 H+ + Malonyl-[acyl-carrier protein] + NADPH -> (R)-3-Hydroxytetradecanoyl-[acyl-carrier protein] + Acyl carrier protein + CO2 + NADP+ | cytosol | - | WP_040713784.1 and WP_040714475.1 | -
MACPD: Malonyl-ACP decarboxylase | H+ + Malonyl-[acyl-carrier protein] -> Acetyl-ACP + CO2 | cytosol | 4.1.1.87 | WP_040708575.1 or WP_040712958.1 or WP_040713784.1 or WP_040714463.1 | -
ACACT5r: Acetyl-CoA C-acyltransferase (decanoyl-CoA) (r) | 3-Oxododecanoyl-CoA + CoA -> Acetyl-CoA + Decanoyl-CoA (n-C10:0CoA) | cytosol | 2.3.1.9 | WP_040703914.1 or WP_040707256.1 or WP_040709479.1 or WP_040709812.1 or WP_040711316.1 or WP_040714594.1 | -
HACD5: 3-hydroxyacyl-CoA dehydrogenase (3-oxododecanoyl-CoA) | 3-Oxododecanoyl-CoA + H+ + NADH <-> (S)-3-Hydroxydodecanoyl-CoA + NAD+ | cytosol | 1.1.1.35 | WP_040704877.1 or WP_040714913.1 | -
HACD5i: 3-hydroxyacyl-CoA dehydrogenase (3-oxododecanoyl-CoA) | (S)-3-Hydroxydodecanoyl-CoA + NAD+ -> 3-Oxododecanoyl-CoA + H+ + NADH | cytosol | 1.1.1.35 | WP_040703416.1 or WP_040704655.1 | -
HACD8: 3-hydroxyacyl-CoA dehydrogenase (3-oxooctadecanoyl-CoA), peroxisomal | 3-Oxooctadecanoyl-CoA + H+ + NADH <-> (S)-3-Hydroxyoctadecanoyl-CoA + NAD+ | cytosol | 1.1.1.35 | WP_040704877.1 or WP_040714913.1 | -
HACD8i: 3-hydroxyacyl-CoA dehydrogenase (3-oxooctadecanoyl-CoA) | (S)-3-Hydroxyoctadecanoyl-CoA + NAD+ -> 3-Oxooctadecanoyl-CoA + H+ + NADH | cytosol | 1.1.1.35 | WP_040704655.1 | -